# Carbohydrate metabolism > nucleotide sugar biosynthesis > GDP-L-fucose biosynthesis > salvage biosynthesis

Organism: Punica granatum
Source: MapMan bin assignment (PLAZA 5.0)

Carbohydrate metabolism > nucleotide sugar biosynthesis > GDP-L-fucose biosynthesis > salvage biosynthesis > bifunctional L-fucokinase and GDP-L-fucose pyrophosphorylase (1):
- PGR102G0287

Identifier: 3.13.2.2
Parent bin: Carbohydrate metabolism > nucleotide sugar biosynthesis > GDP-L-fucose biosynthesis
Child terms with annotated genes: Carbohydrate metabolism > nucleotide sugar biosynthesis > GDP-L-fucose biosynthesis > salvage biosynthesis > bifunctional L-fucokinase and GDP-L-fucose pyrophosphorylase (1)
